Organism: Cryobacterium cryoconiti. Proteins placed by automatic annotation (unreviewed entries).

Sub-pathway: 1,4-dihydroxy-2-naphthoate from chorismate
Step 2 of 7: 2-succinyl-5-enolpyruvyl-6-hydroxy-3-cyclohexene-1-carboxylic-acid synthase (EC 2.2.1.9). Genes: menD (E3T49_09445, A0A4Y8JUV7)
  isochorismate + 2-oxoglutarate + H(+) = 5-enolpyruvoyl-6-hydroxy-2-succinyl-cyclohex-3-ene-1-carboxylate + CO2 [RHEA:25593]
Step 4 of 7: o-succinylbenzoate synthase (EC 4.2.1.113). Genes: menC (E3T49_09380, A0A4Y8JTL0)
  (1R,6R)-6-hydroxy-2-succinyl-cyclohexa-2,4-diene-1-carboxylate = 2-succinylbenzoate + H2O [RHEA:10196]
Step 6 of 7: 1,4-dihydroxy-2-naphthoyl-CoA synthase (EC 4.1.3.36). Genes: menB (E3T49_09420, A0A4Y8JYJ0)
  2-succinylbenzoyl-CoA + H(+) = 1,4-dihydroxy-2-naphthoyl-CoA + H2O [RHEA:26562]

Pathway: 1,4-dihydroxy-2-naphthoate biosynthesis (quinol/quinone metabolism) in Cryobacterium cryoconiti.
